Organism: Caenorhabditis elegans. Proteins placed by automatic annotation (unreviewed entries).

Sub-pathway: 5-amino-1-(5-phospho-D-ribosyl)imidazole from N(2)-formyl-N(1)-(5-phospho-D-ribosyl)glycinamide
Step 2 of 2: phosphoribosylformylglycinamidine cyclo-ligase (EC 6.3.3.1); phosphoribosylamine--glycine ligase (EC 6.3.4.13); phosphoribosylglycinamide formyltransferase 1 (EC 2.1.2.2). Genes: CELE_F38B6.4 (Q20143)
  2-formamido-N(1)-(5-O-phospho-beta-D-ribosyl)acetamidine + ATP = 5-amino-1-(5-phospho-beta-D-ribosyl)imidazole + ADP + phosphate + H(+) [RHEA:23032]
  5-phospho-beta-D-ribosylamine + glycine + ATP = N(1)-(5-phospho-beta-D-ribosyl)glycinamide + ADP + phosphate + H(+) [RHEA:17453]
  N(1)-(5-phospho-beta-D-ribosyl)glycinamide + (6R)-10-formyltetrahydrofolate = N(2)-formyl-N(1)-(5-phospho-beta-D-ribosyl)glycinamide + (6S)-5,6,7,8-tetrahydrofolate + H(+) [RHEA:15053]

Sub-pathway: IMP from 5-formamido-1-(5-phospho-D-ribosyl)imidazole-4-carboxamide
Step 1 of 1: IMP cyclohydrolase (EC 3.5.4.10); phosphoribosylaminoimidazolecarboxamide formyltransferase (EC 2.1.2.3). Genes: atic-1 (C55F2.1, Q95QQ4)
  IMP + H2O = 5-formamido-1-(5-phospho-D-ribosyl)imidazole-4-carboxamide [RHEA:18445]
  (6R)-10-formyltetrahydrofolate + 5-amino-1-(5-phospho-beta-D-ribosyl)imidazole-4-carboxamide = 5-formamido-1-(5-phospho-D-ribosyl)imidazole-4-carboxamide + (6S)-5,6,7,8-tetrahydrofolate [RHEA:22192]
  10-formyldihydrofolate + 5-amino-1-(5-phospho-beta-D-ribosyl)imidazole-4-carboxamide = 5-formamido-1-(5-phospho-D-ribosyl)imidazole-4-carboxamide + 7,8-dihydrofolate [RHEA:59144]

Sub-pathway: N(1)-(5-phospho-D-ribosyl)glycinamide from 5-phospho-alpha-D-ribose 1-diphosphate
Step 1 of 2: amidophosphoribosyltransferase (EC 2.4.2.14). Genes: ppat-1 (CELE_T04A8.5, Q22134)
  5-phospho-beta-D-ribosylamine + L-glutamate + diphosphate = 5-phospho-alpha-D-ribose 1-diphosphate + L-glutamine + H2O [RHEA:14905]

Pathway: IMP biosynthesis via de novo pathway (purine metabolism) in Caenorhabditis elegans.
